L-histidine biosynthesis in Moorena bouillonii PNG

Class: Amino-acid biosynthesis. Proteins placed by automatic annotation (unreviewed entries).

Sub-pathway: L-histidine from 5-phospho-alpha-D-ribose 1-diphosphate
Step 1 of 9: ATP phosphoribosyltransferase (EC 2.4.2.17). Genes: hisG (BJP37_06390, A0A1U7MYC5)
  1-(5-phospho-beta-D-ribosyl)-ATP + diphosphate = 5-phospho-alpha-D-ribose 1-diphosphate + ATP [RHEA:18473]
Step 3 of 9: phosphoribosyl-AMP cyclohydrolase (EC 3.5.4.19); phosphoribosyl-ATP diphosphatase (EC 3.6.1.31). Genes: hisI (BJP37_22300, A0A1U7N5X1)
  1-(5-phospho-beta-D-ribosyl)-5'-AMP + H2O = 1-(5-phospho-beta-D-ribosyl)-5-[(5-phospho-beta-D-ribosylamino)methylideneamino]imidazole-4-carboxamide [RHEA:20049]
  1-(5-phospho-beta-D-ribosyl)-ATP + H2O = 1-(5-phospho-beta-D-ribosyl)-5'-AMP + diphosphate + H(+) [RHEA:22828]
Step 4 of 9: 1-(5-phosphoribosyl)-5-[(5-phosphoribosylamino)methylideneamino]imidazole-4-carboxamide isomerase (EC 5.3.1.16). Genes: hisA (BJP37_26375, A0A1U7N7V4)
  1-(5-phospho-beta-D-ribosyl)-5-[(5-phospho-beta-D-ribosylamino)methylideneamino]imidazole-4-carboxamide = 5-[(5-phospho-1-deoxy-D-ribulos-1-ylimino)methylamino]-1-(5-phospho-beta-D-ribosyl)imidazole-4-carboxamide [RHEA:15469]
Step 5 of 9: imidazole glycerol-phosphate synthase (EC 4.3.2.10). Genes: hisF (BJP37_07685, A0A1U7MZ28)
  5-[(5-phospho-1-deoxy-D-ribulos-1-ylimino)methylamino]-1-(5-phospho-beta-D-ribosyl)imidazole-4-carboxamide + L-glutamine = D-erythro-1-(imidazol-4-yl)glycerol 3-phosphate + 5-amino-1-(5-phospho-beta-D-ribosyl)imidazole-4-carboxamide + L-glutamate + H(+) [RHEA:24793]
Step 5 of 9: imidazole glycerol-phosphate synthase (EC 4.3.2.10); glutaminase (EC 3.5.1.2). Genes: hisH (BJP37_26205, A0A1U7N7S6)
  5-[(5-phospho-1-deoxy-D-ribulos-1-ylimino)methylamino]-1-(5-phospho-beta-D-ribosyl)imidazole-4-carboxamide + L-glutamine = D-erythro-1-(imidazol-4-yl)glycerol 3-phosphate + 5-amino-1-(5-phospho-beta-D-ribosyl)imidazole-4-carboxamide + L-glutamate + H(+) [RHEA:24793]
  L-glutamine + H2O = L-glutamate + NH4(+) [RHEA:15889]
Step 6 of 9: imidazoleglycerol-phosphate dehydratase (EC 4.2.1.19). Genes: hisB (BJP37_05350, A0A1U7NB09)
  D-erythro-1-(imidazol-4-yl)glycerol 3-phosphate = 3-(imidazol-4-yl)-2-oxopropyl phosphate + H2O [RHEA:11040]
Step 7 of 9: histidinol-phosphate transaminase (EC 2.6.1.9). Genes: hisC (BJP37_22960, A0A1U7N6A9)
  L-histidinol phosphate + 2-oxoglutarate = 3-(imidazol-4-yl)-2-oxopropyl phosphate + L-glutamate [RHEA:23744]
Step 9 of 9: histidinol dehydrogenase (EC 1.1.1.23). Genes: hisD (BJP37_19235, A0A1U7N4G2)
  L-histidinol + 2 NAD(+) + H2O = L-histidine + 2 NADH + 3 H(+) [RHEA:20641]

Not placed at a step:
Other members. Genes: hisZ (BJP37_16805, A0A1U7N3A7)
